Organism: Paracoccus alkanivorans. Proteins placed by automatic annotation (unreviewed entries).

Sub-pathway: 7,8-dihydrofolate from 2-amino-4-hydroxy-6-hydroxymethyl-7,8-dihydropteridine diphosphate and 4-aminobenzoate
Step 1 of 2: dihydropteroate synthase (EC 2.5.1.15). Genes: folP (C9E81_05185, A0A3M0MZ19)
  (7,8-dihydropterin-6-yl)methyl diphosphate + 4-aminobenzoate = 7,8-dihydropteroate + diphosphate [RHEA:19949]
Step 2 of 2: tetrahydrofolate synthase (EC 6.3.2.17); dihydrofolate synthase (EC 6.3.2.12). Genes: C9E81_03140 (A0A3M0N205)
  (6S)-5,6,7,8-tetrahydrofolyl-(gamma-L-Glu)(n) + L-glutamate + ATP = (6S)-5,6,7,8-tetrahydrofolyl-(gamma-L-Glu)(n+1) + ADP + phosphate + H(+) [RHEA:10580]
  7,8-dihydropteroate + L-glutamate + ATP = 7,8-dihydrofolate + ADP + phosphate + H(+) [RHEA:23584]
  (6R)-5,10-methylenetetrahydrofolyl-(gamma-L-Glu)(n) + L-glutamate + ATP = (6R)-5,10-methylenetetrahydrofolyl-(gamma-L-Glu)(n+1) + ADP + phosphate + H(+) [RHEA:51912]
  10-formyltetrahydrofolyl-(gamma-L-Glu)(n) + L-glutamate + ATP = 10-formyltetrahydrofolyl-(gamma-L-Glu)(n+1) + ADP + phosphate + H(+) [RHEA:51904]

Not placed at a step:
Other members. Genes: folK (C9E81_07815, A0A3M0MYT3)

Pathway: tetrahydrofolate biosynthesis (cofactor biosynthesis) in Paracoccus alkanivorans.
